MapMan bin: Multi-process regulation > ppGpp (hyperphosphorylated guanylate) signalling > ppGpp hydrolase (RSH1)
Species: Chenopodium quinoa
Database: MapMan bin assignment (MapMan store resource 546)
Identifier: 27.13.3
Parent bin: Multi-process regulation > ppGpp (hyperphosphorylated guanylate) signalling

Genes assigned to this bin (2):
- aur62008703-ra
- aur62025529-ra
